One subsystem of Gut microbiome atlas model msp_1037, a genome-scale metabolic model of unclassified Clostridiales 2 (metagenomic species pangenome msp_1037): 10 reactions.
The model file names no subsystems; reactions are grouped by the subsystem or pathway that their identifiers have in BiGG, VMH, KEGG or MetaCyc, so a group may be only a fragment of its pathway.

- NADH + H+ + Androstenedione → NAD + Testosterone in the cytosol. Testosterone:NAD+ oxidoreductase (EC 1.1.1.51, 1.1.1.63, 1.1.1.239), no gene assigned.
- H2O + Estrone 3-sulfate → Sulfate + H+ + Estrone in the cytosol. Estrone 3-sulfate sulfohydrolase (EC 3.1.6.1), no gene assigned.
- NADH + H+ + Estrone → NAD + Estradiol in the cytosol. Estradiol-17beta:NAD+ 17-oxidoreductase (EC 1.1.1.51, 1.1.1.62), no gene assigned.
- NADPH + H+ + Estrone → NADP + Estradiol in the cytosol. Estradiol-17beta:NADP+ 17-oxidoreductase (EC 1.1.1.51, 1.1.1.62), no gene assigned.
- S-Adenosyl-L-methionine + 2-Hydroxyestrone → S-Adenosyl-homocysteine + H+ + 2-Methoxyestrone in the cytosol. rxn03258 (EC 2.1.1.6), no gene assigned.
- S-Adenosyl-L-methionine + 2-OH-Estradiol → S-Adenosyl-homocysteine + H+ + 2-Methoxyestradiol-17beta in the cytosol. rxn03260 (EC 2.1.1.-), no gene assigned.
- NADH + H+ + 16alpha-Hydroxyestrone → NAD + Estriol in the cytosol. Estriol:NAD+ 17-oxidoreductase (EC 1.1.1.62), no gene assigned.
- NADP + Estriol ⇌ NADPH + H+ + 16alpha-Hydroxyestrone in the cytosol. Estriol:NADP+ 17-oxidoreductase (EC 1.1.1.62), no gene assigned.
- NADH + H+ + 4-Androsten-11beta-ol-3,17-dione → NAD + 11beta-Hydroxytestosterone in the cytosol. 11beta,17beta-dihydroxy-4-androsten-3-one:NAD+ 17-oxidoreductase (EC 1.1.1.62), no gene assigned.
- NADP + 11beta-Hydroxytestosterone ⇌ NADPH + H+ + 4-Androsten-11beta-ol-3,17-dione in the cytosol. 11beta,17beta-dihydroxy-4-androsten-3-one:NADP+ 17-oxidoreductase (EC 1.1.1.62), no gene assigned.

Subsystem: Steroid hormone biosynthesis